A KEGG organism pathway
Organism: Micrococcus porci (Prokaryotes > Bacteria > Actinomycetota > Micrococcus)
Projected from a reference pathway through KEGG orthologs, so not all of it need apply to this organism.

## Reaction sequence 1
1) D-Glucose 1-phosphate => dTDP-glucose. dTTP + D-Glucose 1-phosphate <=> Diphosphate + dTDP-glucose (R02328, EC 2.7.7.24). Catalysed by glucose-1-phosphate thymidylyltransferase: rfbA (KW076_11600).
2) dTDP-glucose => dTDP-4-oxo-6-deoxy-D-glucose. dTDP-glucose <=> dTDP-4-oxo-6-deoxy-D-glucose + H2O (R06513, EC 4.2.1.46). Catalysed by dTDP-glucose 4,6-dehydratase: rfbB (KW076_11570).
3) dTDP-4-oxo-6-deoxy-D-glucose <=> dTDP-4-dehydro-beta-L-rhamnose (R06514, EC 5.1.3.13). Catalysed by dTDP-4-dehydrorhamnose 3,5-epimerase/reductase: KW076_11565.
4) dTDP-4-dehydro-beta-L-rhamnose => dTDP-L-rhamnose. dTDP-L-rhamnose + NADP+ <=> dTDP-4-dehydro-beta-L-rhamnose + NADPH + H+ (R02777, EC 1.1.1.133). Catalysed by dTDP-4-dehydrorhamnose 3,5-epimerase/reductase: KW076_11565.

## Further reactions
D-Glucose 1-phosphate <=> D-Glucose 6-phosphate (R08639, EC 5.4.2.2). Catalysed by phosphoglucomutase: pgm (KW076_01410).
D-Glucose 6-phosphate <=> 1D-myo-Inositol 3-phosphate (R07324, EC 5.5.1.4). Catalysed by myo-inositol-1-phosphate synthase: KW076_01965.
1D-myo-Inositol 3-phosphate => myo-Inositol. 1D-myo-Inositol 3-phosphate + H2O <=> myo-Inositol + Orthophosphate (R01187, EC 3.1.3.25). Catalysed by myo-inositol-1(or 4)-monophosphatase: KW076_11405, KW076_12215.
D-Glucose => D-Glucose 6-phosphate. ATP + D-Glucose <=> ADP + D-Glucose 6-phosphate (R00299, EC 2.7.1.2). Catalysed by glucokinase: KW076_07120.

The pathway described above: Streptomycin biosynthesis - Micrococcus porci
KEGG pathway mpor00521
Class: Metabolism > Biosynthesis of other secondary metabolites

Streptomycin is an aminocyclitol-aminoglycoside antibiotic produced by Streptomyces griseus. Streptomycin consists of aminocyclitol (streptidine), 6-deoxyhexose (streptose), and N-methyl-L-glucosamine moieties, which are formed by independent biosynthetic pathways. All of the moieties are derived from D-glucose. The streptidine moiety is synthesized via myo-inositol, which is then oxidized at C-1 and transaminated to give scyllo-inosamine. After phosphorylation, the compound is transamidinated by arginine. The same procedure is repeated at the C-3 position. The streptose moiety is made from D-glucose via a dTDP-glucose pathway. The exact biosynthetic route for the N-methyl-L-glucosamine moiety is unknown, though the biosynthetic gene cluster have been proposed.

## Modules complete in this genome
dTDP-L-Rha biosynthesis, Glc-1P => dTDP-L-Rha (M00793)
